EMBL GEMs Halolactibacillus alkaliphilus CGMCC 1 6843: Alternate Carbon Metabolism
Organism: Halolactibacillus alkaliphilus CGMCC 1 6843
79 reactions and 73 genes.
The model file names no subsystems; reactions are grouped by the subsystem or pathway that their identifiers have in BiGG, VMH, KEGG or MetaCyc, so a group may be only a fragment of its pathway.

- H+ + Nicotinamide adenine dinucleotide - reduced + 2-Dehydro-D-gluconate -> D-Gluconate + Nicotinamide adenine dinucleotide in the cytosol. 2-dehydro-D-gluconate reductase (NADH), encoded by WP_089803622.1.
- 5-Dehydro-D-gluconate + H+ + Nicotinamide adenine dinucleotide phosphate - reduced <-> D-Gluconate + Nicotinamide adenine dinucleotide phosphate in the cytosol. 5-dehydro-D-gluconate reductase (EC 1.1.1.69), encoded by WP_089801369.1 or WP_089802039.1.
- ATP + D-Gluconate -> 6-Phospho-D-gluconate + ADP + H+ in the cytosol. Gluconokinase (EC 2.7.1.12), encoded by WP_089803431.1.
- H+ + Nicotinamide adenine dinucleotide phosphate - reduced + 2-Dehydro-D-gluconate -> D-Gluconate + Nicotinamide adenine dinucleotide phosphate in the cytosol. 2-dehydro-D-gluconate reductase (NADPH) (EC 1.1.1.215), encoded by WP_089803622.1.
- Arbutin 6-phosphate + H2O -> D-Glucose 6-phosphate + Hydroquinone in the cytosol. Arbutin 6-phosphate glucohydrolase (EC 3.2.1.86), encoded by WP_089802487.1 or WP_089802522.1 or WP_089802851.1.
- D-Glucose 1-phosphate <-> D-Glucose 6-phosphate in the cytosol. Phosphoglucomutase (EC 5.4.2.5), encoded by WP_089803449.1.
- N-Acetylneuraminate -> N-Acetyl-D-mannosamine + Pyruvate in the cytosol. N-Acetylneuraminate lyase (EC 4.1.3.3), no gene assigned.
- N-Acetyl-D-mannosamine + ATP -> N-Acetyl-D-mannosamine 6-phosphate + ADP + H+ in the cytosol. N-acetyl-D-mannosamine kinase (EC 2.7.1.60), encoded by WP_089800890.1.
- N-Acetyl-D-mannosamine 6-phosphate <-> N-Acetyl-D-glucosamine 6-phosphate in the cytosol. N-acetylmannosamine 6-phosphate epimerase (EC 5.1.3.9), encoded by WP_089800581.1.
- N-Acetyl-D-glucosamine 6-phosphate + H2O -> Acetate + D-Glucosamine 6-phosphate in the cytosol. N-acetylglucosamine-6-phosphate deacetylase (EC 3.5.1.25), encoded by WP_089800600.1 or WP_089802816.1.
- D-Glucosamine 6-phosphate + H2O -> D-Fructose 6-phosphate + Ammonium in the cytosol. Glucosamine-6-phosphate deaminase (EC 3.5.99.6), encoded by WP_089799247.1 or WP_089802814.1.
- D-Fructose 6-phosphate + H2O -> D-Fructose + Phosphate in the cytosol. D-fructose 6-phosphate phosphatase, encoded by WP_089801974.1.
- ATP + D-Fructose -> ADP + D-Fructose 6-phosphate + H+ in the cytosol. Hexokinase (D-fructose:ATP) (EC 2.7.1.4), encoded by WP_089801525.1 or WP_089801945.1.
- D-Mannose 6-phosphate <-> D-Fructose 6-phosphate in the cytosol. Mannose-6-phosphate isomerase (EC 5.3.1.8), encoded by WP_089799828.1 or WP_089802106.1.
- D-Glucose <-> D-Fructose in the cytosol. Xylose isomerase (EC 5.3.1.5), encoded by WP_089801371.1.
- Adenosine + H2O -> Adenine + D-Ribose in the cytosol. Adenosine hydrolase (EC 3.2.2.8), encoded by WP_089802785.1.
- ATP + D-Ribose -> ADP + H+ + Alpha-D-Ribose 5-phosphate in the cytosol. Ribokinase (EC 2.7.1.15), encoded by WP_089802783.1.
- Alpha-D-Ribose 1-phosphate <-> Alpha-D-Ribose 5-phosphate in the cytosol. Phosphopentomutase (EC 5.4.2, 5.4.2.2, 5.4.2.7), encoded by WP_089801416.1.
- H2O + Alpha-D-Ribose 5-phosphate -> Phosphate + D-Ribose in the cytosol. Ribose 5-phosphate phosphatase, encoded by WP_089801974.1.
- Allantoate + 2 H+ + 2 H2O -> CO2 + 2 Ammonium + (-)-Ureidoglycolate in the cytosol. Allantoate amidohydrolase (EC 3.5.3.9), encoded by WP_089799006.1.
- D Arabinose <-> D-Ribulose in the cytosol. L-fucose isomerase (EC 5.3.1.3), encoded by WP_089802892.1.
- L-Arabinose <-> L-Ribulose in the cytosol. L-arabinose isomerase (EC 5.3.1.4), encoded by WP_089799710.1.
- ATP + L-Ribulose -> ADP + H+ + L-Ribulose 5-phosphate in the cytosol. L-ribulokinase (L-ribulose) (EC 2.7.1.16), encoded by WP_089801915.1.
- L-Ribulose 5-phosphate <-> D-Xylulose 5-phosphate in the cytosol. L-ribulose-phosphate 4-epimerase (EC 5.1.3.4), encoded by WP_089799712.1.
- L-Arginine + H2O -> L-Citrulline + Ammonium in the cytosol. Arginine deiminase (EC 3.5.3.6), encoded by WP_089803157.1.
- H2O + 6pgg c -> D-Glucose 6-phosphate + D-Glucose in the cytosol. 6-phospho-beta-glucosidase, encoded by WP_089802522.1 or WP_089802851.1.
- Butanal + H2O + Ferredoxin (oxidized form 4:2) <-> Butyrate (n-C4:0) + 3 H+ + Ferredoxin (reduced form 4:2) in the cytosol. Butyraldehyde:ferredoxin oxidoreductase, no gene assigned.
- 2-Oxobutanoate + Coenzyme A + Ferredoxin (oxidized form 4:2) <-> CO2 + H+ + Propanoyl-CoA + Ferredoxin (reduced form 4:2) in the cytosol. Pyruvate synthase, no gene assigned.
- 4-Methyl-2-oxopentanoate + Coenzyme A + Ferredoxin (oxidized form 4:2) <-> CO2 + H+ + Isovaleryl-CoA + Ferredoxin (reduced form 4:2) in the cytosol. 4-methyl-2-oxopentaoate dehydrogenase (ferredoxin), no gene assigned.
- 3-Methyl-2-oxobutanoate + Coenzyme A + Ferredoxin (oxidized form 4:2) <-> CO2 + H+ + Isobutyryl-CoA + Ferredoxin (reduced form 4:2) in the cytosol. 3-methyl-2-oxobutanoate dehydrogenase (ferredoxin), no gene assigned.
- (S)-3-Methyl-2-oxopentanoate + Coenzyme A + Ferredoxin (oxidized form 4:2) <-> CO2 + H+ + 2-Methylbutanoyl-CoA + Ferredoxin (reduced form 4:2) in the cytosol. 3-methyl-2-oxopentanoate dehydrogenase (ferredoxin), no gene assigned.
- Phosphate + Propanoyl-CoA -> Coenzyme A + Propanoyl phosphate in the cytosol. Phosphate acetyltransferase (EC 2.3.1.8), encoded by WP_089802053.1.
- ADP + Propanoyl phosphate <-> ATP + Propionate (n-C3:0) in the cytosol. Propionate kinase (EC 2.7.2.15), encoded by WP_089802380.1.
- H2O + Cyclic diguanosine monophosphate -> H+ + 5-Phosphoguanylyl(3->5)guanosine in the cytosol. 3,5-cyclic-nucleotide phosphodiesterase, encoded by WP_089798921.1 or WP_089799680.1 or WP_089800099.1 or WP_089801068.1 or WP_089801484.1 or WP_089801929.1 or WP_089801991.1 or WP_089803593.1.
- Cytidine + H2O -> Cytosine + D-Ribose in the cytosol. Cytidine hydrolase (EC 3.2.2.8), encoded by WP_089802785.1.
- 2,4-Dihydroxyhept-2-enedioate -> Pyruvate + Succinic semialdehyde in the cytosol. 2,4-dihydroxyhept-2-ene-1,7-dioic acid aldolase (EC 4.1.2.52), no gene assigned.
- ATP + Deoxyribose -> 2-Deoxy-D-ribose 5-phosphate + ADP + H+ in the cytosol. Deoxyribokinase (EC 2.7.1.15), encoded by WP_089802783.1.
- 2-Deoxy-D-ribose 5-phosphate -> Acetaldehyde + Glyceraldehyde 3-phosphate in the cytosol. Deoxyribose-phosphate aldolase (EC 4.1.2.4), encoded by WP_089801342.1 or WP_089802740.1.
- D-Tagatose 1,6-biphosphate <-> Dihydroxyacetone phosphate + Glyceraldehyde 3-phosphate in the cytosol. Tagatose-bisphosphate aldolase (EC 4.1.2.40), no gene assigned.
- 2-Deoxy-D-ribose 1-phosphate <-> 2-Deoxy-D-ribose 5-phosphate in the cytosol. Phosphopentomutase 2 (deoxyribose) (EC 5.4.2.7), encoded by WP_089801416.1.
- H2O + Sucrose 6-phosphate -> D-Fructose + D-Glucose 6-phosphate in the cytosol. Beta-fructofuranosidase (EC 3.2.1.26), encoded by WP_089801527.1.
- ATP + D-Fructose 1-phosphate -> ADP + D-Fructose 1,6-bisphosphate + H+ in the cytosol. Fructose-1-phosphate kinase (EC 2.7.1.56), encoded by WP_089801655.1.
- H2O + Melibiose -> D-Galactose + D-Glucose in the cytosol. A-galactosidase (melibiose) (EC 3.2.1.22), encoded by WP_089800482.1 or WP_089800558.1 or WP_089802474.1.
- ATP + D-Galactose <-> ADP + Alpha-D-Galactose 1-phosphate + H+ in the cytosol. Galactokinase (EC 2.7.1.6), encoded by WP_089802848.1.
- Alpha-D-Galactose 1-phosphate + UDPglucose <-> D-Glucose 1-phosphate + UDPgalactose in the cytosol. UDPglucose--hexose-1-phosphate uridylyltransferase (EC 2.7.7.12), no gene assigned.
- UDPglucose <-> UDPgalactose in the cytosol. UDPglucose 4-epimerase (EC 5.1.3.2), encoded by WP_089802111.1 or WP_089802846.1 or WP_089803509.1.
- Galactitol 1-phosphate + Nicotinamide adenine dinucleotide <-> H+ + Nicotinamide adenine dinucleotide - reduced + D-Tagatose 6-phosphate in the cytosol. Galactitol-1-phosphate dehydrogenase (EC 1.1.1.251, 1.1.1.), no gene assigned.
- ATP + D-Tagatose 6-phosphate -> ADP + H+ + D-Tagatose 1,6-biphosphate in the cytosol. Phosphofructokinase (EC 2.7.1.56), encoded by WP_089799255.1 or WP_089801503.1 or WP_089802633.1.
- D-Glucuronate <-> D-Fructuronate in the cytosol. Glucuronate isomerase (D-glucuronate) (EC 5.3.1.12), encoded by WP_089802043.1.
- D-Mannonate + Nicotinamide adenine dinucleotide <-> D-Fructuronate + H+ + Nicotinamide adenine dinucleotide - reduced in the cytosol. Mannonate oxidoreductase (EC 1.1.1.57), no gene assigned.
- D-Galacturonate <-> D-Tagaturonate in the cytosol. Glucuronate isomerase (D-galacturonate) (EC 5.3.1.12), encoded by WP_089802043.1.
- (3S)-3-Hydroxyadipyl-CoA + Nicotinamide adenine dinucleotide <-> H+ + Nicotinamide adenine dinucleotide - reduced + 3-Oxoadipyl-CoA in the cytosol. 3-hydroxyadipyl-CoA dehydrogenase (NAD+) (EC 1.1.1.35), no gene assigned.
- H+ + Hydroxypyruvate + Nicotinamide adenine dinucleotide - reduced -> (R)-Glycerate + Nicotinamide adenine dinucleotide in the cytosol. Hydroxypyruvate reductase (NADH) (EC 1.1.1.81), encoded by WP_089803622.1.
- Myo-Inositol + Nicotinamide adenine dinucleotide phosphate <-> H+ + Nicotinamide adenine dinucleotide phosphate - reduced + 2-Inosose in the cytosol. Ketoinositol reductase, encoded by WP_089799179.1 or WP_089803391.1.
- H2O + Lactose -> D-Galactose + D-Glucose in the cytosol. B-galactosidase (EC 3.2.1.23), encoded by WP_089799032.1 or WP_089800480.1 or WP_089800530.1.
- H2O + Lactose -> D-Galactose + D-Glucose in the periplasm. B-galactosidase (EC 3.2.1.23), encoded by WP_089800530.1.
- H2O + 2(alpha-D-Mannosyl-6-phosphate)-D-glycerate -> (R)-Glycerate + D-Mannose 6-phosphate in the cytosol. 2-O-alpha-mannosyl-6-phosphate-D-glycerate hydrolase (EC 3.2.1.170), encoded by WP_089800573.1.
- H2O + D-Mannose 6-phosphate -> D-Mannose + Phosphate in the cytosol. Mannose 6-phosphate phosphatase, encoded by WP_089801974.1 or WP_089801981.1.
- ATP + D-Mannose -> ADP + H+ + D-Mannose 6-phosphate in the cytosol. Hexokinase (D-mannose:ATP) (EC 2.7.1.7), no gene assigned.
- D-Mannose 1-phosphate <-> D-Mannose 6-phosphate in the cytosol. Phosphomannomutase (EC 5.4.2.8), encoded by WP_089801499.1 or WP_089802106.1.
- H2O + Maltoheptaose -> D-Glucose + Maltohexaose in the cytosol. Maltodextrin glucosidase (maltoheptaose) (EC 3.2.1.20), encoded by WP_089800558.1 or WP_089803200.1.
- H2O + Maltohexaose -> D-Glucose + Maltopentaose in the cytosol. Maltodextrin glucosidase (maltohexaose) (EC 3.2.1.20), encoded by WP_089800558.1 or WP_089803200.1.
- H2O + Maltopentaose -> D-Glucose + Maltotetraose in the cytosol. Maltodextrin glucosidase (maltopentaose) (EC 3.2.1.74), encoded by WP_089800558.1 or WP_089803200.1.
- H2O + Maltotetraose -> D-Glucose + Maltotriose in the cytosol. Maltodextrin glucosidase (maltotetraose), encoded by WP_089799797.1 or WP_089800558.1 or WP_089803200.1.
- H2O + Maltotriose -> D-Glucose + Maltose in the cytosol. Maltodextrin glucosidase (maltotriose) (EC 3.2.1.20), encoded by WP_089799797.1 or WP_089800558.1 or WP_089803200.1.
- Trehalose <-> Maltose in the cytosol. Maltose trehalose isomerase (EC 5.4.99.16), encoded by WP_089801947.1.
- D-Mannonate -> 2-Dehydro-3-deoxy-D-gluconate + H2O in the cytosol. D-mannonate hydrolyase (EC 4.2.1.8), encoded by WP_089802041.1.
- 2-Dehydro-3-deoxy-D-gluconate + ATP -> 2-Dehydro-3-deoxy-D-gluconate 6-phosphate + ADP + H+ in the cytosol. 2-dehydro-3-deoxygluconokinase (EC 2.7.1.45), encoded by WP_089799261.1 or WP_089801945.1.
- 2-Phosphoglycolate + H2O -> Glycolate + Phosphate in the cytosol. Phosphoglycolate phosphatase (EC 3.1.3.18), encoded by WP_089799197.1 or WP_089800983.1.
- H2O + Sucrose -> D-Fructose + D-Glucose in the cytosol. Sucrose hydrolyzing enzyme (EC 3.2.1.48), encoded by WP_089801527.1 or WP_089803200.1.
- H2O + Alpha,alpha'-Trehalose 6-phosphate -> D-Glucose 6-phosphate + D-Glucose in the cytosol. Trehalose-6-phosphate hydrolase (EC 3.2.1.93), encoded by WP_089799775.1 or WP_089803200.1.
- H2O + Uridine -> D-Ribose + Uracil in the cytosol. Uridine hydrolase (EC 3.2.2.3), encoded by WP_089802785.1.
- D-Xylose <-> D-Xylulose in the cytosol. Xylose isomerase (EC 5.3.1.5), encoded by WP_089801371.1.
- ATP + D-Xylulose -> ADP + H+ + D-Xylulose 5-phosphate in the cytosol. Xylulokinase (EC 2.7.1.17), encoded by WP_089801373.1.
- ATP + L-Xylulose -> ADP + H+ + L-Xylulose 5-phosphate in the cytosol. L-xylulokinase (EC 2.7.1.53), no gene assigned.
- L-Xylulose 5-phosphate -> L-Ribulose 5-phosphate in the cytosol. L-xylulose 5-phosphate 3-epimerase (EC 5.1.3.22), encoded by WP_089799712.1.
- Glycerol 3-phosphate + H2O -> Glycerol + Phosphate in the cytosol. Glycerol-3-phosphatase (EC 3.1.3.21), encoded by WP_089801974.1.
- Glycerol + Nicotinamide adenine dinucleotide -> Dihydroxyacetone + H+ + Nicotinamide adenine dinucleotide - reduced in the cytosol. Glycerol dehydrogenase (EC 1.1.1.6), encoded by WP_089800500.1.
- ATP + Glycerol -> ADP + Glycerol 3-phosphate + H+ in the cytosol. Glycerol kinase (EC 2.7.1.30), encoded by WP_089802181.1.

Genes: WP_089803622.1, WP_089801369.1, WP_089802039.1, WP_089802487.1, WP_089802522.1, WP_089802851.1, WP_089802785.1, WP_089800600.1, WP_089802816.1, WP_089799006.1, WP_089800581.1, WP_089800890.1, WP_089802892.1, WP_089799710.1, WP_089803157.1, WP_089798921.1, WP_089799680.1, WP_089800099.1, WP_089801068.1, WP_089801484.1, WP_089801929.1, WP_089801991.1, WP_089803593.1, WP_089799261.1, WP_089801945.1, WP_089802783.1, WP_089801342.1, WP_089802740.1, WP_089801974.1, WP_089801527.1, WP_089801655.1, WP_089799247.1, WP_089802814.1, WP_089802848.1, WP_089800482.1, WP_089800558.1, WP_089802474.1, WP_089800500.1, WP_089802181.1, WP_089803431.1, WP_089802043.1, WP_089801525.1, WP_089799179.1, WP_089803391.1, WP_089799032.1, WP_089800480.1, WP_089800530.1, WP_089799828.1, WP_089802106.1, WP_089800573.1, WP_089799797.1, WP_089803200.1, WP_089801981.1, WP_089802041.1, WP_089801947.1, WP_089799255.1, WP_089801503.1, WP_089802633.1, WP_089799197.1, WP_089800983.1, WP_089803449.1, WP_089801499.1, WP_089802380.1, WP_089801416.1, WP_089802053.1, WP_089801915.1, WP_089799712.1, WP_089799775.1, WP_089802111.1, WP_089802846.1, WP_089803509.1, WP_089801371.1, WP_089801373.1